Carbon fixation in photosynthetic organisms in unclassified RF39 Mollicutes (metagenomic species pangenome msp_1304)
Subsystem of Gut microbiome atlas model msp_1304, a genome-scale metabolic model of unclassified RF39 Mollicutes (metagenomic species pangenome msp_1304). It holds 3 reactions.
The model file names no subsystems; reactions are grouped by the subsystem or pathway that their identifiers have in BiGG, VMH, KEGG or MetaCyc, so a group may be only a fragment of its pathway.

1. D-Fructose-6-phosphate D-erythrose-4-phosphate-lyase (rxn00548), EC 4.1.2.9, 4.1.2.22
   Phosphate + H+ + D-fructose-6-phosphate → H2O + Acetylphosphate + D-Erythrose4-phosphate  (cytosol)

2. D-Fructose 6-phosphate:D-glyceraldehyde-3-phosphate glycolaldehyde (rxn00785), EC 2.2.1.1
   D-fructose-6-phosphate + Glyceraldehyde3-phosphate ⇌ D-Xylulose5-phosphate + D-Erythrose4-phosphate  (cytosol)

3. Sedoheptulose 1,7-bisphosphate D-glyceraldehyde-3-phosphate-lyase (rxn01334), EC 4.1.2.13
   Sedoheptulose 1,7-bisphosphate ⇌ Glycerone-phosphate + D-Erythrose4-phosphate  (cytosol)